# Phytohormone action > auxin > transport > polar auxin transport > regulatory kinase (PINOID)

Organism: Daucus carota
Source: MapMan bin assignment (PLAZA 5.0)

Genes assigned to this bin (2):
- DCAR_027873
- DCAR_000350

Identifier: 11.2.4.1.2
Parent bin: Phytohormone action > auxin > transport > polar auxin transport
